# Pantothenate and CoA biosynthesis - Flaviflexus salsibiostraticola
KEGG pathway fsl00770
Organism: Flaviflexus salsibiostraticola (Prokaryotes > Bacteria > Actinomycetota > Flaviflexus)
The steps and any description are KEGG's general ones. This genome's genes are matched to them by orthology.
Class: Metabolism > Metabolism of cofactors and vitamins

## Pantothenate biosynthesis, valine/L-aspartate => pantothenate (module M00119, complete in this genome)
Step 1: L-Valine <=> 3-Methyl-2-oxobutanoic acid. L-Valine + 2-Oxoglutarate <=> 3-Methyl-2-oxobutanoic acid + L-Glutamate (R01214, EC 2.6.1.42). Catalysed by branched-chain amino acid aminotransferase: EJO69_05475.
Step 2: 3-Methyl-2-oxobutanoic acid => 2-Dehydropantoate. 5,10-Methylenetetrahydrofolate + 3-Methyl-2-oxobutanoic acid + H2O <=> Tetrahydrofolate + 2-Dehydropantoate (R01226, EC 2.1.2.11). Catalysed by 3-methyl-2-oxobutanoate hydroxymethyltransferase: panB (EJO69_01085).
Step 3: 2-Dehydropantoate <=> (R)-Pantoate. (R)-Pantoate + NADP+ <=> 2-Dehydropantoate + NADPH + H+ (R02472, EC 1.1.1.169). Catalysed by 2-dehydropantoate 2-reductase: EJO69_11225.
Step 4: New starting compound: L-Aspartate => beta-Alanine. L-Aspartate <=> beta-Alanine + CO2 (R00489, EC 4.1.1.11). Catalysed by aspartate 1-decarboxylase: EJO69_06675.
Step 5: (R)-Pantoate + beta-Alanine => Pantothenate. ATP + (R)-Pantoate + beta-Alanine <=> AMP + Diphosphate + Pantothenate (R02473, EC 6.3.2.1). Catalysed by pantoate--beta-alanine ligase: EJO69_06680.

## Coenzyme A biosynthesis, pantothenate => CoA (module M00120, complete in this genome)
Step 1: Pantothenate => D-4'-Phosphopantothenate. ATP + Pantothenate <=> ADP + D-4'-Phosphopantothenate (R03018, EC 2.7.1.33). Catalysed by type I pantothenate kinase: EJO69_00010.
Step 2: D-4'-Phosphopantothenate => (R)-4'-Phosphopantothenoyl-L-cysteine. CTP + D-4'-Phosphopantothenate + L-Cysteine <=> CMP + Diphosphate + (R)-4'-Phosphopantothenoyl-L-cysteine (R04231, EC 6.3.2.5). Catalysed by phosphopantothenoylcysteine decarboxylase / phosphopantothenate---cysteine ligase: coaBC (EJO69_02370).
Step 3: (R)-4'-Phosphopantothenoyl-L-cysteine => Pantetheine 4'-phosphate. (R)-4'-Phosphopantothenoyl-L-cysteine <=> Pantetheine 4'-phosphate + CO2 (R03269, EC 4.1.1.36). Catalysed by phosphopantothenoylcysteine decarboxylase / phosphopantothenate---cysteine ligase: coaBC.
Step 4: Pantetheine 4'-phosphate <=> Dephospho-CoA. ATP + Pantetheine 4'-phosphate <=> Diphosphate + Dephospho-CoA (R03035, EC 2.7.7.3). Catalysed by pantetheine-phosphate adenylyltransferase: EJO69_04100.
Step 5: Dephospho-CoA => CoA. ATP + Dephospho-CoA <=> ADP + CoA (R00130, EC 2.7.1.24). Catalysed by dephospho-CoA kinase: EJO69_03140.

## Further reactions
- CoA + Apo-[acyl-carrier protein] => Acyl-carrier protein + Adenosine 3',5'-bisphosphate. CoA + Apo-[acyl-carrier protein] <=> Adenosine 3',5'-bisphosphate + Acyl-carrier protein (R01625, EC 2.7.8.7). Catalysed by holo-[acyl-carrier protein] synthase: EJO69_07575.
- Pyruvate => (S)-2-Acetolactate. (S)-2-Acetolactate + CO2 <=> 2 Pyruvate (R00226, EC 2.2.1.6). Catalysed by acetolactate synthase I/II/III large subunit: EJO69_05495; acetolactate synthase I/III small subunit: ilvN (EJO69_05490).
- (S)-2-Acetolactate => (R)-2,3-Dihydroxy-3-methylbutanoate. (R)-2,3-Dihydroxy-3-methylbutanoate + NADP+ <=> (S)-2-Acetolactate + NADPH + H+ (R04439, EC 1.1.1.86). Catalysed by ketol-acid reductoisomerase: ilvC (EJO69_05485).
- (R)-2,3-Dihydroxy-3-methylbutanoate => 3-Methyl-2-oxobutanoic acid. (R)-2,3-Dihydroxy-3-methylbutanoate <=> 3-Methyl-2-oxobutanoic acid + H2O (R04441, EC 4.2.1.9). Catalysed by dihydroxy-acid dehydratase: ilvD (EJO69_03350), EJO69_05510.
- Pantetheine => Pantetheine 4'-phosphate. ATP + Pantetheine <=> ADP + Pantetheine 4'-phosphate (R02971, EC 2.7.1.33). Catalysed by type I pantothenate kinase: EJO69_00010.
- N-((R)-Pantothenoyl)-L-cysteine => (R)-4'-Phosphopantothenoyl-L-cysteine. ATP + N-((R)-Pantothenoyl)-L-cysteine <=> ADP + (R)-4'-Phosphopantothenoyl-L-cysteine (R04391, EC 2.7.1.33). Catalysed by type I pantothenate kinase: EJO69_00010.

## Compounds on the reference map, across all species
CoA; Pyruvate; L-Aspartate; Adenosine 3',5'-bisphosphate; L-Cysteine; beta-Alanine; Uracil; 3-Methyl-2-oxobutanoic acid; L-Valine; Acyl-carrier protein; 5,6-Dihydrouracil; (R)-Pantoate; Spermine; Pantetheine; Pantothenate; Dephospho-CoA; 2-Dehydropantoate; (R)-4-Dehydropantoate; (R)-3,3-Dimethylmalate; Pantetheine 4'-phosphate; 3-Ureidopropionate; D-4'-Phosphopantothenate; Apo-[acyl-carrier protein]; N-((R)-Pantothenoyl)-L-cysteine; (R)-2,3-Dihydroxy-3-methylbutanoate; (R)-4'-Phosphopantothenoyl-L-cysteine; 3-Aminopropanal; Pantothenol; (S)-2-Acetolactate; (R)-4-Phosphopantoate

## Modules complete in this genome
- Valine/isoleucine biosynthesis, pyruvate => valine / 2-oxobutanoate => isoleucine (M00019)
- Pantothenate biosynthesis, valine/L-aspartate => pantothenate (M00119)
- Coenzyme A biosynthesis, pantothenate => CoA (M00120)

## Related pathways
- Glycolysis / Gluconeogenesis; Pyrimidine metabolism; Alanine, aspartate and glutamate metabolism; Cysteine and methionine metabolism; Arginine and proline metabolism; beta-Alanine metabolism; Propanoate metabolism
